MapMan bin: Photosynthesis > photophosphorylation > ATP synthase complex > peripheral CF1 subcomplex
Species: Physcomitrium patens
Database: MapMan bin assignment (PLAZA 5.0)
Identifier: 1.1.9.2
Parent bin: Photosynthesis > photophosphorylation > ATP synthase complex
Child terms with annotated genes: Photosynthesis > photophosphorylation > ATP synthase complex > peripheral CF1 subcomplex > subunit gamma (3); Photosynthesis > photophosphorylation > ATP synthase complex > peripheral CF1 subcomplex > subunit delta (3)

Photosynthesis > photophosphorylation > ATP synthase complex > peripheral CF1 subcomplex > subunit gamma (3):
- LOC112281398 (ATP synthase gamma chain 1, chloroplastic)
- LOC112286006 (ATP synthase gamma chain 1, chloroplastic)
- LOC112289867 (ATP synthase gamma chain 1, chloroplastic)

Photosynthesis > photophosphorylation > ATP synthase complex > peripheral CF1 subcomplex > subunit delta (3):
LOC112276635 LOC112275487 LOC112275884
